Organism: Beta vulgaris
Source: MapMan bin assignment (PLAZA 5.0)

Aminotransferase (1):
EL10Ac9g21973

Decarboxylase (5):
EL10Ac9g20649, EL10Ac8g20463, EL10Ac8g18268, EL10Ac7g17699, EL10Ac2g04274

Tyrosine (9):
EL10Ac1g00889, EL10Ac1g00891, EL10Ac4g08249, EL10Ac4g08290, EL10Ac5g12016, EL10Ac6g13936, EL10Ac8g20177, EL10Ac9g20805, EL10Ac9g20806

MapMan bin: Amino acid metabolism > degradation > aromatic amino acid
Identifier: 4.2.8
Parent bin: Amino acid metabolism > degradation
Child terms with annotated genes: Amino acid metabolism > degradation > aromatic amino acid > aromatic-amino-acid aminotransferase (1); Amino acid metabolism > degradation > aromatic amino acid > aromatic amino acid decarboxylase (5); Amino acid metabolism > degradation > aromatic amino acid > tyrosine (9)
